Organism: Candidatus Deianiraea vastatrix. Proteins placed by automatic annotation (unreviewed entries).

Member: cysteine desulfurase (EC 2.8.1.7). Genes: iscS (Deia_01086, A0A5B8XK74)
  (sulfur carrier)-H + L-cysteine = (sulfur carrier)-SH + L-alanine [RHEA:43892]

Pathway: iron-sulfur cluster biosynthesis (cofactor biosynthesis) in Candidatus Deianiraea vastatrix.
